A KEGG organism pathway
Organism: Sutterella faecalis (Prokaryotes > Bacteria > Betaproteobacteria > Sutterella)
Genes are placed on KEGG's reference pathway by orthology. The organism may not use every step.

Genes
recJ (FG381_06080): single-stranded-DNA-specific exonuclease RecJ [K07462; EC 3.1.-.-]
FG381_07240: single-stranded DNA-binding protein [K03111]
recO (FG381_05310): DNA repair protein RecO [K03584]
recR (FG381_06305): recombination protein RecR [K06187]
recA (FG381_06840): recombinase RecA [K03553]
polA (FG381_04230): DNA polymerase I [K02335; EC 2.7.7.7]
ruvA (FG381_09250): Holliday junction branch migration protein RuvA [K03550]
ruvB (FG381_09240): Holliday junction branch migration DNA helicase RuvB [K03551; EC 5.6.2.4]
ruvC (FG381_09255): crossover junction endodeoxyribonuclease RuvC [K01159; EC 3.1.21.10]
FG381_00125: AAA family ATPase [K03655; EC 5.6.2.4]
FG381_01455: winged helix-turn-helix transcriptional regulator [K03655; EC 5.6.2.4]
recG (FG381_05420): ATP-dependent DNA helicase RecG [K03655; EC 5.6.2.4]
FG381_05645: exodeoxyribonuclease V subunit beta [K03582; EC 3.1.11.5]
FG381_05650: exonuclease V subunit gamma [K03583; EC 3.1.11.5]
FG381_05640: hypothetical protein [K03581; EC 3.1.11.5]
dnaE (FG381_09655): DNA polymerase III subunit alpha [K02337; EC 2.7.7.7]
FG381_07950: DNA polymerase III subunit beta [K02338; EC 2.7.7.7]
FG381_06325: DNA polymerase III subunit gamma/tau [K02343; EC 2.7.7.7]
holA (FG381_04980): DNA polymerase III subunit delta [K02340; EC 2.7.7.7]
FG381_03685: DNA polymerase III subunit delta [K02341; EC 2.7.7.7]
dnaQ (FG381_04905): DNA polymerase III subunit epsilon [K02342; EC 2.7.7.7]
FG381_09735: DNA polymerase III subunit chi [K02339; EC 2.7.7.7]
FG381_08070: primosomal protein N' [K04066; EC 5.6.2.4]
priB (FG381_05680): primosomal replication protein N [K02686]

Name of this pathway: Homologous recombination - Sutterella faecalis
KEGG pathway sutk03440
Class: Genetic Information Processing > Replication and repair
